Organism: Bacillus licheniformis DSM 13 ATCC 14580, genome GCF_000008425.1 (Bacilli); 6 of 6 orthologous groups of one pathway present.

- GdhA, Glutamate dehydrogenase (COG0334; EC 1.4.1.2;EC 1.4.1.4): BLI_RS12075 (WP_003183047.1, 424 aa), BLI_RS12795 (WP_003183340.1, 364 aa), BLI_RS14665 (WP_009329318.1, 460 aa)
- GlnA, Glutamine synthetase (COG0174; EC 6.3.1.2): BLI_RS09860 (WP_003182145.1, 444 aa)
- GltB1, Glutamate synthase domain 1 (COG0067; EC 1.4.1.13): BLI_RS10705 (WP_011198030.1, 1521 aa)
- GltB2, Glutamate synthase domain 2 (COG0069; EC 1.4.1.13): BLI_RS10705 (WP_011198030.1, 1521 aa)
- GltB3, Glutamate synthase domain 3 (COG0070; EC 1.4.1.13): BLI_RS10705 (WP_011198030.1, 1521 aa)
- GltD, NADPH-dependent glutamate synthase small chain (COG0493; EC 1.4.1.13): BLI_RS10700 (WP_003182487.1, 493 aa)

Pathway or system: Glutamine biosynthesis.
